Carbon fixation pathways in prokaryotes - Peptostreptococcaceae bacterium oral taxon 929
KEGG pathway pbq00720
Organism: Peptostreptococcaceae bacterium oral taxon 929 (Prokaryotes > Bacteria > Clostridia > unclassified Peptostreptococcaceae)
Genes are placed on KEGG's reference pathway by orthology. The organism may not use every step.
Only part of this genome's gene assignments is listed here.
Class: Metabolism > Energy metabolism

Phosphate acetyltransferase-acetate kinase pathway, acetyl-CoA => acetate (module M00579, complete in this genome)
Step 1: Acetyl-CoA <=> Acetyl phosphate. Acetyl-CoA + Orthophosphate <=> CoA + Acetyl phosphate (R00230, EC 2.3.1.8). Catalysed by phosphate acetyltransferase: pta (C3V37_02865).
Step 2: Acetyl phosphate <=> Acetate. ATP + Acetate <=> ADP + Acetyl phosphate (R00315, EC 2.7.2.1). Catalysed by acetate kinase: C3V37_01945.

Further reactions
* Fumarate <=> (S)-Malate. (S)-Malate <=> Fumarate + H2O (R01082, EC 4.2.1.2). Catalysed by fumarate hydratase subunit alpha: C3V37_01020; fumarate hydratase subunit beta: C3V37_01015.
* Acetyl-CoA => Pyruvate. 2 Reduced ferredoxin + Acetyl-CoA + CO2 + 2 H+ <=> 2 Oxidized ferredoxin + Pyruvate + CoA (R01196, EC 1.2.7.1). Catalysed by pyruvate-ferredoxin/flavodoxin oxidoreductase: nifJ (C3V37_07290).
* Acetyl-CoA => Pyruvate. Pyruvate + CoA + Oxidized flavodoxin <=> Acetyl-CoA + CO2 + Reduced flavodoxin (R10866, EC 1.2.8.1). Catalysed by pyruvate-ferredoxin/flavodoxin oxidoreductase: nifJ.
* Pyruvate => Phosphoenolpyruvate. ATP + Pyruvate + Orthophosphate <=> AMP + Phosphoenolpyruvate + Diphosphate (R00206, EC 2.7.9.1). Catalysed by pyruvate, orthophosphate dikinase: C3V37_01555.
* Formate + Tetrahydrofolate => 10-Formyltetrahydrofolate. Tetrahydrofolate + Formate + ATP <=> ADP + Orthophosphate + 10-Formyltetrahydrofolate (R00943, EC 6.3.4.3). Catalysed by formate--tetrahydrofolate ligase: C3V37_01650.
* 10-Formyltetrahydrofolate => 5,10-Methenyltetrahydrofolate. 5,10-Methenyltetrahydrofolate + H2O <=> 10-Formyltetrahydrofolate + H+ (R01655, EC 3.5.4.9). Catalysed by methylenetetrahydrofolate dehydrogenase (NADP+) / methenyltetrahydrofolate cyclohydrolase: C3V37_07825; methenyltetrahydrofolate cyclohydrolase: C3V37_05150.
* 5,10-Methenyltetrahydrofolate => 5,10-Methylenetetrahydrofolate. 5,10-Methylenetetrahydrofolate + NADP+ <=> 5,10-Methenyltetrahydrofolate + NADPH (R01220, EC 1.5.1.5). Catalysed by methylenetetrahydrofolate dehydrogenase (NADP+) / methenyltetrahydrofolate cyclohydrolase: C3V37_07825.
* Fumarate <=> Succinate. Fumarate + Coenzyme M + Coenzyme B <=> Succinate + Coenzyme M 7-mercaptoheptanoylthreonine-phosphate heterodisulfide (R10660, EC 1.3.4.1). Catalysed by fumarate reductase (CoM/CoB) subunit B: C3V37_06420.

Modules complete in this genome
* Phosphate acetyltransferase-acetate kinase pathway, acetyl-CoA => acetate (M00579)
